# beta-Lactam resistance - Psychromonas ingrahamii
KEGG pathway pin01501
Organism: Psychromonas ingrahamii (Prokaryotes > Bacteria > other Gammaproteobacteria > Psychromonas)
Derived from the reference map by orthology, which does not show that the pathway is active here.
Class: Human Diseases > Drug resistance: antimicrobial

Interactions and regulation (reference wiring, genes placed by orthology):
Key: -> activation, -| inhibition, => induced expression, =| repressed expression, --- binding, -+- dissociation, ..> indirect effect, -/- lost interaction, ... state change.
Ping_3474 [acrR] =| hlyD/Ping_0664 [acrA]/Ping_3475 [acrA]; Ping_0473 [acrB]/Ping_0663 [acrB]/Ping_3476 [acrB]
Ping_1621 [ampC] -| beta-Lactam antibiotics
beta-Lactam antibiotics -| Ping_0157 [mrcA]; Ping_1135 [mrdA]; Ping_1141 [ftsI]; the complex of Ping_0473 [acrB]/Ping_0663 [acrB]/Ping_3476 [acrB] + hlyD/Ping_0664 [acrA]/Ping_3475 [acrA] + Ping_3360 [tolC]
beta-Lactam antibiotics -> Ping_1667 [ampG] (indirect effect)
Ping_1667 [ampG] -> Ping_1987 [nagZ] (indirect effect)

Genes:
Ping_1667: transporter major facilitator superfamily MFS_1 [K08218]
Ping_1987: beta-N-acetylhexosaminidase [K01207; EC 3.2.1.52]
Ping_1621: beta-lactamase [K01467; EC 3.5.2.6]
Ping_3474: transcriptional regulator, TetR family [K18136]
hlyD (Ping_0472): Secretion protein HlyD [K03585]
Ping_0664: efflux transporter, RND family, MFP subunit [K03585]
Ping_3475: Secretion protein HlyD-like protein [K03585]
Ping_0473: acriflavin resistance protein [K18138]
Ping_0663: acriflavin resistance protein [K18138]
Ping_3476: acriflavin resistance protein [K18138]
Ping_3360: type I secretion outer membrane protein, TolC family protein [K12340]
Ping_0157: penicillin-binding protein, 1A family protein [K05366; EC 2.4.99.28, 3.4.16.4]
Ping_1135: cell elongation-specific peptidoglycan D,D-transpeptidase [K05515; EC 3.4.16.4]
Ping_1141: peptidoglycan synthetase FtsI [K03587; EC 3.4.16.4]
